Organism: Trifolium pratense
Source: MapMan bin assignment (PLAZA 5.0)

Component ORC1 (1):
TPR.G3376

Component ORC2 (1):
TPR.G17553

Component ORC3 (1):
TPR.G19809

Component ORC4 (3):
TPR.G15740, TPR.G7417, TPR.G31713

Component ORC5 (2):
TPR.G26686, TPR.G37845

Component ORC6 (1):
TPR.G37129

MapMan bin: Cell cycle organisation > DNA replication > preinitiation > origin recognition complex
Identifier: 13.2.1.1
Parent bin: Cell cycle organisation > DNA replication > preinitiation
Child terms with annotated genes: Cell cycle organisation > DNA replication > preinitiation > origin recognition complex > component ORC1 (1); Cell cycle organisation > DNA replication > preinitiation > origin recognition complex > component ORC2 (1); Cell cycle organisation > DNA replication > preinitiation > origin recognition complex > component ORC3 (1); Cell cycle organisation > DNA replication > preinitiation > origin recognition complex > component ORC4 (3); Cell cycle organisation > DNA replication > preinitiation > origin recognition complex > component ORC5 (2); Cell cycle organisation > DNA replication > preinitiation > origin recognition complex > component ORC6 (1)
